Pathway: Sulfoquinovose metabolism - Stygiolobus azoricus
KEGG pathway sazo00566
Organism: Stygiolobus azoricus (Prokaryotes > Archaea > Thermoproteota > Stygiolobus)
Genes are placed on KEGG's reference pathway by orthology. The organism may not use every step.

Reactions:
- UDP-glucose => UDP-6-sulfoquinovose. UDP-glucose + Sulfite <=> UDP-6-sulfoquinovose + H2O (R05775, EC 3.13.1.1). Catalysed by UDP-sulfoquinovose synthase: D1868_08635.
- (2R)-3-Sulfolactate <=> 3-Sulfopyruvate. (2R)-3-Sulfolactate + NAD+ <=> 3-Sulfopyruvate + NADH + H+ (R07136, EC 1.1.1.37). Catalysed by malate dehydrogenase: D1868_03445.
